# Protein translocation > peroxisome > importomer translocation system > cargo-receptor system > component Pex7

Organism: Prasinoderma coloniale
Source: MapMan bin assignment (PLAZA 5.0)

Genes assigned to this bin (1):
- PRCOL_00004365

Identifier: 23.4.1.1.2
Parent bin: Protein translocation > peroxisome > importomer translocation system > cargo-receptor system
